A KEGG organism pathway
Organism: Siccibacter colletis (Prokaryotes > Bacteria > Enterobacteria > Siccibacter)
Derived from the reference map by orthology, which does not show that the pathway is active here.

[Reaction sequence 1]
(1) Sedoheptulose 7-phosphate <=> D-glycero-beta-D-manno-Heptose 7-phosphate (R05645, EC 5.3.1.28). Catalysed by D-sedoheptulose 7-phosphate isomerase: lpcA (KFZ77_04105).
(2) D-glycero-beta-D-manno-Heptose 7-phosphate => D-glycero-beta-D-manno-Heptose 1,7-bisphosphate. ATP + D-glycero-beta-D-manno-Heptose 7-phosphate <=> ADP + D-glycero-beta-D-manno-Heptose 1,7-bisphosphate (R05646, EC 2.7.1.167). Catalysed by D-beta-D-heptose 7-phosphate kinase / D-beta-D-heptose 1-phosphate adenosyltransferase: hldE (KFZ77_02935).
(3) D-glycero-beta-D-manno-Heptose 1,7-bisphosphate => D-glycero-beta-D-manno-Heptose 1-phosphate. D-glycero-beta-D-manno-Heptose 1,7-bisphosphate + H2O <=> D-glycero-beta-D-manno-Heptose 1-phosphate + Orthophosphate (R05647, EC 3.1.3.82). Catalysed by D-glycero-D-manno-heptose 1,7-bisphosphate phosphatase: gmhB (KFZ77_04010).
(4) D-glycero-beta-D-manno-Heptose 1-phosphate => ADP-D-glycero-beta-D-manno-heptose. ATP + D-glycero-beta-D-manno-Heptose 1-phosphate <=> Diphosphate + ADP-D-glycero-beta-D-manno-heptose (R05644, EC 2.7.7.70). Catalysed by D-beta-D-heptose 7-phosphate kinase / D-beta-D-heptose 1-phosphate adenosyltransferase: hldE.
(5) ADP-D-glycero-beta-D-manno-heptose <=> ADP-L-glycero-beta-D-manno-heptose (R05176, EC 5.1.3.20). Catalysed by ADP-L-glycero-D-manno-heptose 6-epimerase: rfaD (KFZ77_18400).

[Reaction sequence 2]
(1) D-Ribulose 5-phosphate <=> D-Arabinose 5-phosphate. D-Arabinose 5-phosphate <=> D-Ribulose 5-phosphate (R01530, EC 5.3.1.13). Catalysed by arabinose-5-phosphate isomerase: kdsD (KFZ77_02230).
(2) D-Arabinose 5-phosphate => 3-Deoxy-D-manno-octulosonate 8-phosphate. 3-Deoxy-D-manno-octulosonate 8-phosphate + Orthophosphate <=> Phosphoenolpyruvate + D-Arabinose 5-phosphate + H2O (R03254, EC 2.5.1.55). Catalysed by 2-dehydro-3-deoxyphosphooctonate aldolase (KDO 8-P synthase): kdsA (KFZ77_10985).
(3) 3-Deoxy-D-manno-octulosonate 8-phosphate => 3-Deoxy-D-manno-octulosonate. 3-Deoxy-D-manno-octulosonate 8-phosphate + H2O <=> 3-Deoxy-D-manno-octulosonate + Orthophosphate (R03350, EC 3.1.3.45). Catalysed by 3-deoxy-D-manno-octulosonate 8-phosphate phosphatase (KDO 8-P phosphatase): kdsC (KFZ77_02225).
(4) 3-Deoxy-D-manno-octulosonate => CMP-3-deoxy-D-manno-octulosonate. CTP + 3-Deoxy-D-manno-octulosonate <=> Diphosphate + CMP-3-deoxy-D-manno-octulosonate (R03351, EC 2.7.7.38). Catalysed by 3-deoxy-manno-octulosonate cytidylyltransferase (CMP-KDO synthetase): kdsB (KFZ77_06640).

[Reaction sequence 3]
(1) D-Glucose 1-phosphate => dTDP-glucose. dTTP + D-Glucose 1-phosphate <=> Diphosphate + dTDP-glucose (R02328, EC 2.7.7.24). Catalysed by glucose-1-phosphate thymidylyltransferase: rfbA (KFZ77_19050).
(2) dTDP-glucose => dTDP-4-oxo-6-deoxy-D-glucose. dTDP-glucose <=> dTDP-4-oxo-6-deoxy-D-glucose + H2O (R06513, EC 4.2.1.46). Catalysed by dTDP-glucose 4,6-dehydratase: rffG (KFZ77_19055).
(3) dTDP-4-oxo-6-deoxy-D-glucose => dTDP-4-amino-4,6-dideoxy-D-galactose. dTDP-4-amino-4,6-dideoxy-D-galactose + 2-Oxoglutarate <=> dTDP-4-oxo-6-deoxy-D-glucose + L-Glutamate (R04438, EC 2.6.1.59). Catalysed by dTDP-4-amino-4,6-dideoxygalactose transaminase: rffA (KFZ77_19040).
(4) dTDP-4-amino-4,6-dideoxy-D-galactose => dTDP-4-acetamido-4,6-dideoxy-alpha-D-galactose. Acetyl-CoA + dTDP-4-amino-4,6-dideoxy-D-galactose <=> CoA + dTDP-4-acetamido-4,6-dideoxy-alpha-D-galactose (R10142, EC 2.3.1.210). Catalysed by dTDP-4-amino-4,6-dideoxy-D-galactose acyltransferase: rffC (KFZ77_19045).

[Reaction sequence 4]
(1) GDP-mannose => GDP-4-dehydro-6-deoxy-D-mannose. GDP-mannose <=> GDP-4-dehydro-6-deoxy-D-mannose + H2O (R00888, EC 4.2.1.47). Catalysed by GDPmannose 4,6-dehydratase: gmd (KFZ77_12790).
(2) GDP-4-dehydro-6-deoxy-D-mannose => GDP-L-fucose. GDP-L-fucose + NADP+ <=> GDP-4-dehydro-6-deoxy-D-mannose + NADPH + H+ (R05692, EC 1.1.1.271). Catalysed by GDP-L-fucose synthase: KFZ77_12785.

[Reaction sequence 5]
(1) UDP-N-acetyl-alpha-D-glucosamine <=> UDP-N-acetyl-D-mannosamine (R00420, EC 5.1.3.14). Catalysed by UDP-N-acetylglucosamine 2-epimerase (non-hydrolysing): wecB (KFZ77_19065).
(2) UDP-N-acetyl-D-mannosamine => UDP-N-acetyl-D-mannosaminouronate. UDP-N-acetyl-D-mannosamine + 2 NAD+ + H2O <=> UDP-N-acetyl-D-mannosaminouronate + 2 NADH + 2 H+ (R03317, EC 1.1.1.336). Catalysed by UDP-N-acetyl-D-mannosaminuronic acid dehydrogenase: wecC (KFZ77_19060).

[Reaction sequence 6 (genes listed for only part of it)]
(1) UDP-N-acetyl-alpha-D-glucosamine => UDP-2-acetamido-2,6-dideoxy-beta-L-arabino-hexos-4-ulose. UDP-N-acetyl-alpha-D-glucosamine <=> UDP-2-acetamido-2,6-dideoxy-beta-L-arabino-hexos-4-ulose + H2O (R09697, EC 4.2.1.115). Catalysed by UDP-N-acetylglucosamine 4,6-dehydratase: KFZ77_12725.
(2) UDP-2-acetamido-2,6-dideoxy-beta-L-arabino-hexos-4-ulose => UDP-4-amino-4,6-dideoxy-N-acetyl-beta-L-idosamine. UDP-2-acetamido-2,6-dideoxy-beta-L-arabino-hexos-4-ulose + L-Glutamate <=> UDP-4-amino-4,6-dideoxy-N-acetyl-beta-L-idosamine + 2-Oxoglutarate (R12606, EC 2.6.1.-). Catalysed by UDP-4-amino-4,6-dideoxy-N-acetyl-beta-L-idosamine transaminase / UDP-N-acetylbacillosamine transaminase: KFZ77_12720.
(3) UDP-4-amino-4,6-dideoxy-N-acetyl-beta-L-idosamine => UDP-2,4-diacetamido-2,4,6-trideoxy-beta-L-idose. UDP-4-amino-4,6-dideoxy-N-acetyl-beta-L-idosamine + Acetyl-CoA <=> UDP-2,4-diacetamido-2,4,6-trideoxy-beta-L-idose + CoA (R12561, EC 2.3.1.-). Catalysed by UDP-4-amino-4,6-dideoxy-N-acetyl-beta-L-idosamine acetyltransferase: KFZ77_12705.
(4) UDP-2,4-diacetamido-2,4,6-trideoxy-beta-L-idose <=> UDP-2,4-diacetamido-2,4,6-trideoxy-beta-L-gulose (R12563, EC 5.1.3.-). Catalysed by UDP-2,4-diacetamido-2,4,6-trideoxy-beta-L-idose 2-epimerase: neuC (KFZ77_12715).
(5) UDP-2,4-diacetamido-2,4,6-trideoxy-beta-L-gulose => 2,4-Diacetamido-2,4,6-trideoxy-beta-L-gulose. UDP-2,4-diacetamido-2,4,6-trideoxy-beta-L-gulose + H2O <=> 2,4-Diacetamido-2,4,6-trideoxy-beta-L-gulose + UDP (R12564, EC 3.6.1.-). Catalysed by UDP-2,4-diacetamido-2,4,6-trideoxy-beta-L-gulopyranose hydrolase / UDP-2-acetamido-4-(D-alanylamino)-2,4,6-trideoxy-alpha-D-mannopyranose hydrolase: KFZ77_12700.
(6) 2,4-Diacetamido-2,4,6-trideoxy-beta-L-gulose => 5,7-Diacetamido-3,5,7,9-tetradeoxy-L-glycero-D-galacto-non-2-ulosonic acid. 2,4-Diacetamido-2,4,6-trideoxy-beta-L-gulose + Phosphoenolpyruvate + H2O <=> 5,7-Diacetamido-3,5,7,9-tetradeoxy-L-glycero-D-galacto-non-2-ulosonic acid + Orthophosphate (R12565, EC 2.5.1.-). Catalysed by 2,4-diacetamido-2,4,6-trideoxy-beta-L-gulose transferase: neuB (KFZ77_12710).
(7) 5,7-Diacetamido-3,5,7,9-tetradeoxy-L-glycero-D-galacto-non-2-ulosonic acid => CMP-5,7-diacetamido-3,5,7,9-tetradeoxy-L-glycero-D-galacto-non-2-ulosonic acid. Reaction R12568. No gene is listed for this step.

[Reaction sequence 7 (genes listed for only part of it)]
(1) Sedoheptulose 7-phosphate <=> D-glycero-alpha-D-manno-Heptose 7-phosphate (R09769, EC 5.3.1.28). Catalysed by D-sedoheptulose 7-phosphate isomerase: lpcA.
(2) D-glycero-alpha-D-manno-Heptose 7-phosphate => D-glycero-alpha-D-manno-Heptose 1,7-bisphosphate. Reaction R09770. No gene is listed for this step.
(3) D-glycero-alpha-D-manno-Heptose 1,7-bisphosphate => D-glycero-alpha-D-manno-Heptose 1-phosphate. D-glycero-alpha-D-manno-Heptose 1,7-bisphosphate + H2O <=> D-glycero-alpha-D-manno-Heptose 1-phosphate + Orthophosphate (R09771, EC 3.1.3.83). Catalysed by D-glycero-D-manno-heptose 1,7-bisphosphate phosphatase: gmhB.
(4) D-glycero-alpha-D-manno-Heptose 1-phosphate => GDP-D-glycero-alpha-D-manno-heptose. Reaction R09772. No gene is listed for this step.

[Further reactions]
- UDP-N-acetyl-alpha-D-glucosamine => UDP-2-acetamido-4-dehydro-2,6-dideoxyglucose. UDP-N-acetyl-alpha-D-glucosamine <=> UDP-2-acetamido-4-dehydro-2,6-dideoxyglucose + H2O (R10266, EC 4.2.1.135). Catalysed by UDP-N-acetylglucosamine 4,6-dehydratase: KFZ77_12725.
- UDP-2-acetamido-4-dehydro-2,6-dideoxyglucose => UDP-2-acetamido-4-amino-2,4,6-trideoxy-alpha-D-glucose. UDP-2-acetamido-4-amino-2,4,6-trideoxy-alpha-D-glucose + 2-Oxoglutarate <=> UDP-2-acetamido-4-dehydro-2,6-dideoxyglucose + L-Glutamate (R04529, EC 2.6.1.34). Catalysed by UDP-4-amino-4,6-dideoxy-N-acetyl-beta-L-idosamine transaminase / UDP-N-acetylbacillosamine transaminase: KFZ77_12720.
- UDP-2-acetamido-4-(D-alanylamino)-2,4,6-trideoxy-alpha-D-mannopyranose => 2-Acetamido-4-(D-alanylamino)-2,4,6-trideoxy-D-mannopyranose. UDP-2-acetamido-4-(D-alanylamino)-2,4,6-trideoxy-alpha-D-mannopyranose + H2O <=> 2-Acetamido-4-(D-alanylamino)-2,4,6-trideoxy-D-mannopyranose + UDP (R12559, EC 3.6.1.-). Catalysed by UDP-2,4-diacetamido-2,4,6-trideoxy-beta-L-gulopyranose hydrolase / UDP-2-acetamido-4-(D-alanylamino)-2,4,6-trideoxy-alpha-D-mannopyranose hydrolase: KFZ77_12700.
- UDP-glucose => UDP-glucuronate. UDP-glucose + H2O + 2 NAD+ <=> UDP-glucuronate + 2 NADH + 2 H+ (R00286, EC 1.1.1.22). Catalysed by UDPglucose 6-dehydrogenase: KFZ77_10850.
- D-Mannose 1-phosphate <=> GDP-mannose. GTP + D-Mannose 1-phosphate <=> Diphosphate + GDP-mannose (R00885, EC 2.7.7.13). Catalysed by mannose-1-phosphate guanylyltransferase: cpsB (KFZ77_12770).
- D-Glucose 1-phosphate <=> UDP-glucose. UTP + D-Glucose 1-phosphate <=> Diphosphate + UDP-glucose (R00289, EC 2.7.7.9). Catalysed by UTP--glucose-1-phosphate uridylyltransferase: galU (KFZ77_10855), galF (KFZ77_12730).
- N-Acetyl-alpha-D-glucosamine 1-phosphate => UDP-N-acetyl-alpha-D-glucosamine. UTP + N-Acetyl-alpha-D-glucosamine 1-phosphate <=> Diphosphate + UDP-N-acetyl-alpha-D-glucosamine (R00416, EC 2.7.7.23). Catalysed by bifunctional UDP-N-acetylglucosamine pyrophosphorylase / glucosamine-1-phosphate N-acetyltransferase: glmU (KFZ77_19325).

This pathway is O-Antigen nucleotide sugar biosynthesis - Siccibacter colletis.
KEGG pathway scol00541
Class: Metabolism > Glycan biosynthesis and metabolism

[Modules complete in this genome]
- CMP-KDO biosynthesis, ribulose-5P => CMP-KDO (M00063)
- ADP-LDmanHep biosynthesis, sedoheptulose-7P => ADP-LDmanHep (M00064)
- GDP-L-Fuc biosynthesis, GDP-Man => GDP-L-Fuc (M01016)
- UDP-ManNAcA biosynthesis, UDP-GlcNAc => UDP-ManNAcA (M01014)
- dTDP-D-Fuc4NAc biosynthesis, Glc-1P => dTDP-D-Fuc4NAc (M01025)
